# Protein export - Sulfitobacter mediterraneus
KEGG pathway smed03060
Organism: Sulfitobacter mediterraneus (Prokaryotes > Bacteria > Alphaproteobacteria > Sulfitobacter)
Derived from the reference map by orthology, which does not show that the pathway is active here.
Class: Genetic Information Processing > Folding, sorting and degradation

[Genes]
  secY (JNX03_10575): preprotein translocase subunit SecY [K03076]
  secE (JNX03_10800): preprotein translocase subunit SecE [K03073]
  secG (JNX03_07345): preprotein translocase subunit SecG [K03075]
  secD (JNX03_01945): protein translocase subunit SecD [K03072]
  secF (JNX03_01950): protein translocase subunit SecF [K03074]
  yajC (JNX03_01940): preprotein translocase subunit YajC [K03210]
  yidC (JNX03_10470): membrane protein insertase YidC [K03217]
  secA (JNX03_13220): preprotein translocase subunit SecA [K03070; EC 7.4.2.8]
  secB (JNX03_13500): protein-export chaperone SecB [K03071]
  ffh (JNX03_11245): signal recognition particle protein [K03106; EC 3.6.5.4]
  ffs (JNX03_11555): signal recognition particle sRNA small type [K01983]
  ftsY (JNX03_06900): signal recognition particle-docking protein FtsY [K03110]
  tatA (JNX03_06040): twin-arginine translocase TatA/TatE family subunit [K03116]
  tatB (JNX03_06035): twin-arginine translocase subunit TatB [K03117]
  tatC (JNX03_06030): twin-arginine translocase subunit TatC [K03118]
  lepB (JNX03_11010): signal peptidase I [K03100; EC 3.4.21.89]
  JNX03_15015: signal peptidase II [K03101; EC 3.4.23.36]
  lspA (JNX03_18785): signal peptidase II [K03101; EC 3.4.23.36]
